Enterobactin biosynthesis in Zestomonas carbonaria

Class: Siderophore biosynthesis. Proteins placed by automatic annotation (unreviewed entries).

Member. Genes: PSEWESI4_02752 (A0A7U7EP27)
  apo-[peptidyl-carrier protein] + CoA = holo-[peptidyl-carrier protein] + adenosine 3',5'-bisphosphate + H(+) [RHEA:46228]
  apo-[aryl-carrier protein] + CoA = holo-[aryl-carrier protein] + adenosine 3',5'-bisphosphate + H(+) [RHEA:48404]
Member. Genes: PSEWESI4_03636 (A0A7U7EQL3)
  apo-[aryl-carrier protein] + CoA = holo-[aryl-carrier protein] + adenosine 3',5'-bisphosphate + H(+) [RHEA:48404]
  apo-[peptidyl-carrier protein] + CoA = holo-[peptidyl-carrier protein] + adenosine 3',5'-bisphosphate + H(+) [RHEA:46228]
